Pathway: Glycerolipid metabolism - Geobacillus stearothermophilus
KEGG pathway gse00561
Organism: Geobacillus stearothermophilus (Prokaryotes > Bacteria > Bacilli > Geobacillus)
Projected from a reference pathway through KEGG orthologs, so not all of it need apply to this organism.
Class: Metabolism > Lipid metabolism

[Reactions]
  1-Acyl-sn-glycerol 3-phosphate => Phosphatidate. Phosphatidate + CoA <=> 1-Acyl-sn-glycerol 3-phosphate + Acyl-CoA (R02241, EC 2.3.1.51). Catalysed by 1-acyl-sn-glycerol-3-phosphate acyltransferase: GT50_16050.
  Glycerol => sn-Glycerol 3-phosphate. ATP + Glycerol <=> ADP + sn-Glycerol 3-phosphate (R00847, EC 2.7.1.30). Catalysed by glycerol kinase: glpK (GT50_01670).
  Acyl phosphate + sn-Glycerol 3-phosphate => 1-Acyl-sn-glycerol 3-phosphate. Acyl phosphate + sn-Glycerol 3-phosphate <=> 1-Acyl-sn-glycerol 3-phosphate + Orthophosphate (R12241, EC 2.3.1.275). Catalysed by acyl phosphate:glycerol-3-phosphate acyltransferase: GT50_18005.
  1,2-Diacyl-sn-glycerol => Phosphatidate. ATP + 1,2-Diacyl-sn-glycerol <=> ADP + Phosphatidate (R02240, EC 2.7.1.107). Catalysed by diacylglycerol kinase (ATP): GT50_11495, GT50_14240.
  1,2-Diacyl-sn-glycerol => 3-D-Glucosyl-1,2-diacylglycerol. UDP-glucose + 1,2-Diacyl-sn-glycerol <=> UDP + 3-D-Glucosyl-1,2-diacylglycerol (R02689, EC 2.4.1.315). Catalysed by processive 1,2-diacylglycerol beta-glucosyltransferase: GT50_10580.
  3-D-Glucosyl-1,2-diacylglycerol => Diglucosyldiacylglycerol. 3-D-Glucosyl-1,2-diacylglycerol + UDP-glucose <=> Diglucosyldiacylglycerol + UDP (R04377, EC 2.4.1.315). Catalysed by processive 1,2-diacylglycerol beta-glucosyltransferase: GT50_10580.
  Diglucosyldiacylglycerol => Glycerophosphoglycoglycerolipid. Phosphatidylglycerol + Diglucosyldiacylglycerol <=> 1,2-Diacyl-sn-glycerol + Glycerophosphoglycoglycerolipid (R05081, EC 2.7.8.20). Catalysed by lipoteichoic acid synthase: GT50_10515.
  Digalactosyl-diacylglycerol => 1,2-Diacyl-3-beta-D-galactosyl-sn-glycerol. Digalactosyl-diacylglycerol + H2O <=> 1,2-Diacyl-3-beta-D-galactosyl-sn-glycerol + D-Galactose (R04470, EC 3.2.1.22). Catalysed by alpha-galactosidase: GT50_16450.
  alpha-Kojibiosyldiacylglycerol => Glycerophosphoglycoglycerolipid. Phosphatidylglycerol + alpha-Kojibiosyldiacylglycerol <=> 1,2-Diacyl-sn-glycerol + Glycerophosphoglycoglycerolipid (R10849, EC 2.7.8.20). Catalysed by lipoteichoic acid synthase: GT50_10515.
  Glycerone => Glycerone phosphate. Phosphoenolpyruvate + Glycerone <=> Pyruvate + Glycerone phosphate (R01012, EC 2.7.1.121). Catalysed by phosphoenolpyruvate---glycerone phosphotransferase subunit DhaK: GT50_00910; phosphoenolpyruvate---glycerone phosphotransferase subunit DhaL: GT50_00905; phosphoenolpyruvate---glycerone phosphotransferase subunit DhaM: GT50_00900.
  D-Glyceraldehyde <=> D-Glycerate. D-Glyceraldehyde + NAD+ + H2O <=> D-Glycerate + NADH + H+ (R01752, EC 1.2.1.3). Catalysed by aldehyde dehydrogenase (NAD+): GT50_10455.
  D-Glycerate => 2-Phospho-D-glycerate. D-Glycerate + ATP <=> 2-Phospho-D-glycerate + ADP (R08572, EC 2.7.1.165). Catalysed by glycerate 2-kinase: GT50_09105.
  Acyl-[acyl-carrier protein] => Acyl phosphate. Acyl-[acyl-carrier protein] + Orthophosphate <=> Acyl phosphate + Acyl-carrier protein (R12240, EC 2.3.1.274). Catalysed by phosphate acyltransferase: GT50_02590.
